A KEGG organism pathway
Organism: Erysipelotrichaceae bacterium I46 (Prokaryotes > Bacteria > other Bacillota > unclassified Erysipelotrichaceae)
Derived from the reference map by orthology, which does not show that the pathway is active here.

## Reaction sequence 1
1) L-Glutamate => N-Acetyl-L-glutamate. Acetyl-CoA + L-Glutamate <=> CoA + N-Acetyl-L-glutamate (R00259, EC 2.3.1.1). Catalysed by glutamate N-acetyltransferase / amino-acid N-acetyltransferase: A4V01_14595.
2) N-Acetyl-L-glutamate => N-Acetyl-L-glutamate 5-phosphate. ATP + N-Acetyl-L-glutamate <=> ADP + N-Acetyl-L-glutamate 5-phosphate (R02649, EC 2.7.2.8). Catalysed by acetylglutamate kinase: A4V01_14590.
3) N-Acetyl-L-glutamate 5-phosphate => N-Acetyl-L-glutamate 5-semialdehyde. N-Acetyl-L-glutamate 5-semialdehyde + Orthophosphate + NADP+ <=> N-Acetyl-L-glutamate 5-phosphate + NADPH + H+ (R03443, EC 1.2.1.38). Catalysed by N-acetyl-gamma-glutamyl-phosphate reductase: A4V01_14600.
4) N-Acetyl-L-glutamate 5-semialdehyde => N-Acetylornithine. N-Acetylornithine + 2-Oxoglutarate <=> N-Acetyl-L-glutamate 5-semialdehyde + L-Glutamate (R02283, EC 2.6.1.11). Catalysed by acetylornithine/N-succinyldiaminopimelate aminotransferase: A4V01_14585.
5) N-Acetylornithine <=> L-Ornithine. N-Acetylornithine + L-Glutamate <=> L-Ornithine + N-Acetyl-L-glutamate (R02282, EC 2.3.1.35). Catalysed by glutamate N-acetyltransferase / amino-acid N-acetyltransferase: A4V01_14595.

## Reaction sequence 2
1) Carbamoyl phosphate + L-Ornithine => L-Citrulline. Carbamoyl phosphate + L-Ornithine <=> Orthophosphate + L-Citrulline (R01398, EC 2.1.3.3). Catalysed by ornithine carbamoyltransferase: A4V01_14580.
2) L-Citrulline + L-Aspartate => N-(L-Arginino)succinate. ATP + L-Citrulline + L-Aspartate <=> AMP + Diphosphate + N-(L-Arginino)succinate (R01954, EC 6.3.4.5). Catalysed by argininosuccinate synthase: A4V01_14610.
3) N-(L-Arginino)succinate => L-Arginine + Fumarate. N-(L-Arginino)succinate <=> Fumarate + L-Arginine (R01086, EC 4.3.2.1). Catalysed by argininosuccinate lyase: A4V01_14605.

## Reaction sequence 3 (genes listed for only part of it)
1) Ammonia => L-Glutamine. ATP + L-Glutamate + Ammonia <=> ADP + Orthophosphate + L-Glutamine (R00253, EC 6.3.1.2). Catalysed by glutamine synthetase: A4V01_08475, A4V01_11395, A4V01_11420, A4V01_12360.
2) L-Glutamine => Carbamoyl phosphate. 2 ATP + L-Glutamine + HCO3- + H2O <=> 2 ADP + Orthophosphate + L-Glutamate + Carbamoyl phosphate (R00575, EC 6.3.5.5). Catalysed by carbamoyl-phosphate synthase large subunit: A4V01_14915, A4V01_14945; carbamoyl-phosphate synthase small subunit: A4V01_14920, A4V01_14950.
3) Carbamoyl phosphate => L-Citrulline. Reaction R01398 (A4V01_14580), as in step 1 of reaction sequence 2.
4) L-Citrulline => N-(L-Arginino)succinate. Reaction R01954 (A4V01_14610), as in step 2 of reaction sequence 2.
5) N-(L-Arginino)succinate => L-Arginine. Reaction R01086 (A4V01_14605), as in step 3 of reaction sequence 2.
6) L-Arginine => CO2 + Ammonia. Reaction R13308. No gene is listed for this step.

## Further reactions
  L-Glutamate <=> Ammonia. L-Glutamate + NADP+ + H2O <=> 2-Oxoglutarate + Ammonia + NADPH + H+ (R00248, EC 1.4.1.4). Catalysed by glutamate dehydrogenase (NADP+): A4V01_09780, A4V01_11415.
  L-Glutamine => Ammonia. L-Glutamine + H2O <=> L-Glutamate + Ammonia (R00256, EC 6.3.5.5). Catalysed by carbamoyl-phosphate synthase large subunit: A4V01_14915, A4V01_14945; carbamoyl-phosphate synthase small subunit: A4V01_14920, A4V01_14950.

Name of this pathway: Arginine biosynthesis - Erysipelotrichaceae bacterium I46
KEGG pathway erb00220
Class: Metabolism > Amino acid metabolism

## Modules complete in this genome
  Ornithine biosynthesis, glutamate => ornithine (M00028)
  Arginine biosynthesis, ornithine => arginine (M00844)
